A KEGG organism pathway
Organism: Thiomicrospira cyclica (Prokaryotes > Bacteria > other Gammaproteobacteria > Thiomicrospira)
Derived from the reference map by orthology, which does not show that the pathway is active here.

Genes:
* Thicy_R0007: 16S ribosomal RNA [K01977]
* Thicy_R0019: 16S ribosomal RNA [K01977]
* Thicy_R0010: 23S ribosomal RNA [K01980]
* Thicy_R0022: 23S ribosomal RNA [K01980]
* Thicy_R0011: 5S ribosomal RNA [K01985]
* Thicy_R0023: 5S ribosomal RNA [K01985]
* Thicy_0813: ribosomal protein S1 [K02945]
* Thicy_0971: ribosomal protein S2 [K02967]
* Thicy_0128: ribosomal protein S3 [K02982]
* Thicy_0145: ribosomal protein S4 [K02986]
* Thicy_0139: ribosomal protein S5 [K02988]
* Thicy_0809: 30S ribosomal protein S6 [K02990]
* Thicy_0118: ribosomal protein S7 [K02992]
* Thicy_0136: ribosomal protein S8 [K02994]
* Thicy_0179: ribosomal protein S9 [K02996]
* Thicy_0121: 30S ribosomal protein S10 [K02946]
* Thicy_0144: 30S ribosomal protein S11 [K02948]
* Thicy_0117: ribosomal protein S12 [K02950]
* Thicy_0143: 30S ribosomal protein S13 [K02952]
* Thicy_0135: 30S ribosomal protein S14 [K02954]
* Thicy_0860: ribosomal protein S15 [K02956]
* Thicy_0490: 30S ribosomal protein S16 [K02959]
* Thicy_0131: 30S ribosomal protein S17 [K02961]
* Thicy_0808: 30S ribosomal protein S18 [K02963]
* Thicy_0126: ribosomal protein S19 [K02965]
* Thicy_1379: 30S ribosomal protein S20 [K02968]
* Thicy_1360: 30S ribosomal protein S21 [K02970]
* Thicy_0112: ribosomal protein L1 [K02863]
* Thicy_0125: ribosomal protein L2 [K02886]
* Thicy_0122: 50S ribosomal protein L3 [K02906]
* Thicy_0123: ribosomal protein L4/L1e [K02926]
* Thicy_0134: ribosomal protein L5 [K02931]
* Thicy_0137: ribosomal protein L6 [K02933]
* Thicy_0806: 50S ribosomal protein L9 [K02939]
* Thicy_0113: 50S ribosomal protein L10 [K02864]
* Thicy_0111: ribosomal protein L11 [K02867]
* Thicy_0114: 50S ribosomal protein L7/L12 [K02935]
* Thicy_0178: ribosomal protein L13 [K02871]
* Thicy_0132: ribosomal protein L14 [K02874]
* Thicy_0141: ribosomal protein L15 [K02876]
* Thicy_0129: 50S ribosomal protein L16 [K02878]
* Thicy_0147: 50S ribosomal protein L17 [K02879]
* Thicy_0138: ribosomal protein L18 [K02881]
* Thicy_0493: 50S ribosomal protein L19 [K02884]
* Thicy_1426: 50S ribosomal protein L20 [K02887]
* Thicy_0166: 50S ribosomal protein L21 [K02888]
* Thicy_0127: ribosomal protein L22 [K02890]
* Thicy_0124: Ribosomal protein L25/L23 [K02892]
* Thicy_0133: ribosomal protein L24 [K02895]
* Thicy_1377: 50S ribosomal protein L25 [K02897]
* Thicy_0167: 50S ribosomal protein L27 [K02899]
* Thicy_0331: 50S ribosomal protein L28 [K02902]
* Thicy_0130: ribosomal protein L29 [K02904]
* Thicy_0140: ribosomal protein L30 [K02907]
* Thicy_1581: 50S ribosomal protein L31 [K02909]
* Thicy_1147: 50S ribosomal protein L32 [K02911]
* Thicy_0330: 50S ribosomal protein L33 [K02913]
* Thicy_1645: 50S ribosomal protein L34 [K02914]
* Thicy_1427: 50S ribosomal protein L35 [K02916]
* Thicy_0957: 50S ribosomal protein L36 [K02919]

The pathway described above: Ribosome - Thiomicrospira cyclica
KEGG pathway tcy03010
Class: Genetic Information Processing > Translation
